Organism: Populus trichocarpa
Source: MapMan bin assignment (PLAZA 5.0)

Genes assigned to this bin (4):
- LOC18101605 (phosphoenolpyruvate carboxylase kinase 1)
- LOC18102475 (phosphoenolpyruvate carboxylase kinase 1)
- LOC7487177 (phosphoenolpyruvate carboxylase kinase 2)
- LOC7487701 (phosphoenolpyruvate carboxylase kinase 2)

MapMan bin: Protein modification > phosphorylation > CAMK protein kinase superfamily > PEP carboxylase kinase (PPCK)
Identifier: 18.4.5.7
Parent bin: Protein modification > phosphorylation > CAMK protein kinase superfamily
